Nutrient uptake > nitrogen assimilation > ammonium assimilation > glutamate synthase activities > NADH-dependent glutamate synthase (NADH-GOGAT)
Arabidopsis thaliana, MapMan bin assignment (MapMan store resource 532)

Identifier: 25.1.4.2.2
Parent bin: Nutrient uptake > nitrogen assimilation > ammonium assimilation > glutamate synthase activities

Genes assigned to this bin (1):
- GLT1 (NADH-dependent glutamate synthase 1)
